UDP-N-acetyl-alpha-D-glucosamine biosynthesis in Photobacterium lipolyticum

Class: Nucleotide-sugar biosynthesis. Proteins placed by automatic annotation (unreviewed entries).

Sub-pathway: UDP-N-acetyl-alpha-D-glucosamine from N-acetyl-alpha-D-glucosamine 1-phosphate
Step 1 of 1: UDP-N-acetylglucosamine diphosphorylase (EC 2.7.7.23); glucosamine-1-phosphate N-acetyltransferase (EC 2.3.1.157). Genes: glmU (C9I89_19980, A0A2T3MSX3)
  N-acetyl-alpha-D-glucosamine 1-phosphate + UTP + H(+) = UDP-N-acetyl-alpha-D-glucosamine + diphosphate [RHEA:13509]
  alpha-D-glucosamine 1-phosphate + acetyl-CoA = N-acetyl-alpha-D-glucosamine 1-phosphate + CoA + H(+) [RHEA:13725]
